Organism: Candidatus Liberibacter solanacearum. Proteins placed by automatic annotation (unreviewed entries).

Member: glycerol-3-phosphate dehydrogenase [NAD(P)(+)] (EC 1.1.1.94); glycerol-3-phosphate dehydrogenase (NAD(+)) (EC 1.1.1.8). Genes: gpsA (DJ66_0156, A0A094Z2V0)
  sn-glycerol 3-phosphate + NAD(+) = dihydroxyacetone phosphate + NADH + H(+) [RHEA:11092]
  sn-glycerol 3-phosphate + NADP(+) = dihydroxyacetone phosphate + NADPH + H(+) [RHEA:11096]

Pathway: glycerophospholipid metabolism (membrane lipid metabolism) in Candidatus Liberibacter solanacearum.
